# Fatty Acid Oxidation (SMP0373571)

Organism: Veillonella dispar ATCC 17748
Category: Metabolite Pathway / Metabolic
Propagated by homology from SMP0000781

## Summary
Fatty acid oxidation is also known as beta-oxidation. The fatty acid oxidation pathway converts fatty acids into acetyl-CoA under both anaerobic and aerobic conditions. Enzymes in this pathway can process short and long chain fatty acids, both starting the conversion of acyl-CoA to enoyl-CoA. The pathway continues in a cycle, each turn removing two carbon atoms from the input acyl-CoA to produce acetyl-CoA and NADH. Fatty acids are an important source of energy because they can be reduced due to their anhydrous properties. In addition, fatty acid oxidation yields more energy when compared to carbohydrates.

## Proteins
Acetyl-CoA acetyltransferase; 2-succinylbenzoate--CoA ligase

## Genes in the diagram
menB, VEIDISOL_01430, VEIDISOL_00515

## Compounds and other labels in the diagram
(3S)-3-hydroxyacyl-CoA ; a 2,3,4- saturated fatty acid; a 2,3,4-saturated fatty acyl CoA ; a 3-oxoacyl-CoA ; Acetyl-CoA; Adenosine monophosphate; Adenosine triphosphate; an oxidized electron-transfer flavoprotein ; a trans-2-enoyl-CoA ; Coenzyme A; Hydrogen Ion; NAD; NADH; Protein; Pyrophosphate; Reduced electron-transfer flavoprotein; Water